DAG1 core M2 glycosylations

Organism: Drosophila melanogaster
Source: Reactome R-DME-8932504; GO: protein O-linked glycosylation (GO:0006493)

Inferred computationally, by protein orthology, from the curated human pathway; names of forms and residue numbers follow that pathway's proteins.

References, PMID: 24786756, 30643095

Parent pathway: DAG1 glycosylations

Steps:

1. POMT1:POMT2 transfers Man from Dol-P-Man to DAG1(30-653)
Inputs: 3 DOLP-Man [lumenal side of endoplasmic reticulum membrane] + Dg(30-653) [endoplasmic reticulum lumen]
Outputs: 3 H+ [endoplasmic reticulum lumen] + Dg(30-653) {O-mannosyl-L-threonine at 367, O-mannosyl-L-threonine at 423, O-mannosyl-L-threonine at 481} [endoplasmic reticulum lumen] + 3 DOLP [lumenal side of endoplasmic reticulum membrane]
Enzyme or catalyst: POMT1:POMT2 [endoplasmic reticulum membrane], dolichyl-phosphate-mannose-protein mannosyltransferase activity (EC 2.4.1.109)
Where:
  DOLP-Man = dolichyl beta-D-mannosyl phosphate(1-)
  DOLP = dolichyl phosphate(2-)
  POMT1:POMT2 = complex of tw, rt
References, PMID: 16575835, 15792865, 12369018, 23329833, 14699049, 22172424
Follows, from another pathway: Autoproteolysis of DAG1 to alpha and beta chains (in Formation of the dystrophin-glycoprotein complex (DGC))

Genes (3): Dg, rt, tw